Organism: Paraburkholderia franconis. Proteins placed by automatic annotation (unreviewed entries).

Sub-pathway: phosphatidate from CDP-diacylglycerol
Step 1 of 1: CDP-diacylglycerol diphosphatase (EC 3.6.1.26). Genes: GCT13_06410 (A0A7X1N7R8)
  a CDP-1,2-diacyl-sn-glycerol + H2O = a 1,2-diacyl-sn-glycero-3-phosphate + CMP + 2 H(+) [RHEA:15221]

Pathway: CDP-diacylglycerol degradation (phospholipid metabolism) in Paraburkholderia franconis.
